Glycolysis / Gluconeogenesis in Pseudodesulfovibrio aespoeensis Aspo 2
Subsystem of EMBL GEMs Pseudodesulfovibrio aespoeensis Aspo 2, a genome-scale metabolic model of Pseudodesulfovibrio aespoeensis Aspo 2. It holds 20 reactions and 30 genes.
The model file names no subsystems; reactions are grouped by the subsystem or pathway that their identifiers have in BiGG, VMH, KEGG or MetaCyc, so a group may be only a fragment of its pathway.

- Ethanol + Nicotinamide adenine dinucleotide phosphate <-> Acetaldehyde + H+ + Nicotinamide adenine dinucleotide phosphate - reduced in the cytosol. Alcohol dehydrogenase (ethanol, NADP) (EC 1.1.1.1, 1.1.1.184, 1.1.1.2), encoded by WP_013514325.1.
- D-Glycerate 2-phosphate <-> H2O + Phosphoenolpyruvate in the cytosol. Enolase (EC 4.2.1.11), encoded by WP_013513459.1.
- ADP + H+ + Phosphoenolpyruvate -> ATP + Pyruvate in the cytosol. Pyruvate kinase (EC 2.7.1.40), encoded by WP_013515461.1 or WP_013515672.1 or WP_013515693.1.
- L-Lactate + Nicotinamide adenine dinucleotide <-> H+ + Nicotinamide adenine dinucleotide - reduced + Pyruvate in the cytosol. L-lactate dehydrogenase (EC 1.1.1.27), encoded by WP_013515408.1.
- ATP + H2O + Pyruvate -> AMP + 2 H+ + Phosphoenolpyruvate + Phosphate in the cytosol. Phosphoenolpyruvate synthase (EC 2.7.9.2), encoded by WP_013514607.1 or WP_083808602.1.
- D-Fructose 1,6-bisphosphate <-> Dihydroxyacetone phosphate + Glyceraldehyde 3-phosphate in the cytosol. Fructose-bisphosphate aldolase (EC 4.1.2.13), encoded by WP_013514959.1 or WP_013515460.1 or WP_013515856.1.
- Dihydroxyacetone phosphate <-> Glyceraldehyde 3-phosphate in the cytosol. Triose-phosphate isomerase (EC 5.3.1.1), encoded by WP_013514497.1 or WP_013514498.1.
- D-Fructose 6-phosphate <-> Dihydroxyacetone + Glyceraldehyde 3-phosphate in the cytosol. Fructose 6-phosphate aldolase (EC 4.1.2), no gene assigned.
- Glyceraldehyde 3-phosphate + Nicotinamide adenine dinucleotide + Phosphate <-> 3-Phospho-D-glyceroyl phosphate + H+ + Nicotinamide adenine dinucleotide - reduced in the cytosol. Glyceraldehyde-3-phosphate dehydrogenase (EC 1.2.1.59), encoded by WP_013514674.1 or WP_013515458.1.
- 3-Phospho-D-glyceroyl phosphate + H+ + Nicotinamide adenine dinucleotide phosphate - reduced -> Glyceraldehyde 3-phosphate + Nicotinamide adenine dinucleotide phosphate + Phosphate in the cytosol. Glyceraldehyde-3-phosphate dehydrogenase (NAD(P)+) (phosphorylating) (EC 1.2.1.59), encoded by WP_013514674.1 or WP_013515458.1.
- 3-Phospho-D-glycerate + ATP <-> 3-Phospho-D-glyceroyl phosphate + ADP in the cytosol. Phosphoglycerate kinase (EC 2.7.2.3), encoded by WP_013514498.1 or WP_013515462.1.
- D-Fructose 1,6-bisphosphate + H2O -> D-Fructose 6-phosphate + Phosphate in the cytosol. Fructose-bisphosphatase (EC 3.1.3.11), encoded by WP_013514753.1 or WP_013515455.1.
- D-Glucose 6-phosphate <-> D-Fructose 6-phosphate in the cytosol. Glucose-6-phosphate isomerase (EC 5.3.1.9), encoded by WP_013513248.1.
- D-Glucose 1-phosphate + H2O -> D-Glucose + Phosphate in the periplasm. Glucose-1-phosphatase (EC 3.1.3.10), no gene assigned.
- Nicotinamide adenine dinucleotide + Dihydrolipolprotein -> H+ + Nicotinamide adenine dinucleotide - reduced + Lipoylprotein in the cytosol. Glycine-cleavage complex (EC 1.8.1.4), encoded by WP_013515083.1.
- ATP + D-Glucose -> ADP + D-Glucose 6-phosphate + H+ in the cytosol. Hexokinase (D-glucose:ATP) (EC 2.7.1.2), encoded by WP_013514372.1.
- D-Glycerate 2-phosphate <-> 3-Phospho-D-glycerate in the cytosol. Phosphoglycerate mutase (EC 5.4.2.12), encoded by WP_013514382.1 or WP_013514723.1 or WP_013514844.1 or WP_013515144.1 or WP_013515253.1.
- Glycogen + Phosphate -> D-Glucose 1-phosphate in the cytosol. Glycogen phosphorylase, encoded by WP_013515608.1 or WP_013515611.1.
- ATP + D-Glucose 1-phosphate + H+ -> ADPglucose + Diphosphate in the cytosol. Glucose-1-phosphate adenylyltransferase (EC 2.7.7.27), encoded by WP_013514205.1.
- ADPglucose -> ADP + Glycogen + H+ in the cytosol. Glycogen synthase (ADPGlc) (EC 2.4.1.21), encoded by WP_013513274.1.

Genes: WP_013514325.1, WP_013513459.1, WP_013514959.1, WP_013515460.1, WP_013515856.1, WP_013514753.1, WP_013515455.1, WP_013514674.1, WP_013515458.1, WP_013515083.1, WP_013515608.1, WP_013515611.1, WP_013513274.1, WP_013514205.1, WP_013514372.1, WP_013515408.1, WP_013513248.1, WP_013514498.1, WP_013515462.1, WP_013514382.1, WP_013514723.1, WP_013514844.1, WP_013515144.1, WP_013515253.1, WP_013514607.1, WP_083808602.1, WP_013515461.1, WP_013515672.1, WP_013515693.1, WP_013514497.1